Protoporphyrin-IX biosynthesis in Algoriphagus machipongonensis

Class: Porphyrin-containing compound metabolism. Proteins placed by automatic annotation (unreviewed entries).

Sub-pathway: 5-aminolevulinate from L-glutamyl-tRNA(Glu)
Step 1 of 2: glutamyl-tRNA reductase (EC 1.2.1.70). Genes: hemA (ALPR1_15994, A3I100)
  (S)-4-amino-5-oxopentanoate + tRNA(Glu) + NADP(+) = L-glutamyl-tRNA(Glu) + NADPH + H(+) [RHEA:12344]
Step 2 of 2: glutamate-1-semialdehyde 2,1-aminomutase (EC 5.4.3.8). Genes: hemL (ALPR1_16114, A3I124)
  (S)-4-amino-5-oxopentanoate = 5-aminolevulinate [RHEA:14265]

Sub-pathway: coproporphyrinogen-III from 5-aminolevulinate
Step 1 of 4: porphobilinogen synthase (EC 4.2.1.24). Genes: ALPR1_05030 (A3HYC2)
  2 5-aminolevulinate = porphobilinogen + 2 H2O + H(+) [RHEA:24064]
Step 4 of 4: uroporphyrinogen decarboxylase (EC 4.1.1.37). Genes: hemE (ALPR1_05070, A3HYD0)
  uroporphyrinogen III + 4 H(+) = coproporphyrinogen III + 4 CO2 [RHEA:19865]

Sub-pathway: protoporphyrinogen-IX from coproporphyrinogen-III (AdoMet route)
Step 1 of 1: coproporphyrinogen dehydrogenase (EC 1.3.98.3). Genes: ALPR1_07400 (A3HZP6)
  coproporphyrinogen III + 2 S-adenosyl-L-methionine = protoporphyrinogen IX + 2 5'-deoxyadenosine + 2 L-methionine + 2 CO2 [RHEA:15425]

Sub-pathway: protoporphyrin-IX from protoporphyrinogen-IX
Step 1 of 1. Genes: ALPR1_18278 (A3HWN7)
  protoporphyrinogen IX + 3 A = protoporphyrin IX + 3 AH2 [RHEA:62000]
